Organism: Magnetospirillum aberrantis SpK. Proteins placed by automatic annotation (unreviewed entries).

Member: ethanolamine ammonia-lyase (EC 4.3.1.7). Genes: eutC (G4223_06550, A0A7C9UT20), eutB (G4223_06545, A0A7C9UTR5)
  ethanolamine = acetaldehyde + NH4(+) [RHEA:15313]

Pathway: ethanolamine degradation (amine and polyamine degradation) in Magnetospirillum aberrantis SpK.
